Organism: Daucus carota
Source: MapMan bin assignment (PLAZA 5.0)

Genes assigned to this bin (1):
- DCAR_006299

MapMan bin: RNA processing > pre-mRNA splicing > U6-associated LSm accessory ribonucleoprotein complex > component LSm7
Identifier: 16.2.3.7
Parent bin: RNA processing > pre-mRNA splicing > U6-associated LSm accessory ribonucleoprotein complex
